# Lysine biosynthesis - Hymenobacter latericius
KEGG pathway hyq00300
Organism: Hymenobacter latericius (Prokaryotes > Bacteria > Bacteroidota > Hymenobacter)
Genes are placed on KEGG's reference pathway by orthology. The organism may not use every step.
Only part of this genome's gene assignments is listed here.
Class: Metabolism > Amino acid metabolism

[Reactions]
  (2S,4S)-4-Hydroxy-2,3,4,5-tetrahydrodipicolinate => 2,3,4,5-Tetrahydrodipicolinate. 2,3,4,5-Tetrahydrodipicolinate + NAD+ + H2O <=> (2S,4S)-4-Hydroxy-2,3,4,5-tetrahydrodipicolinate + NADH + H+ (R04198, EC 1.17.1.8). Catalysed by 4-hydroxy-tetrahydrodipicolinate reductase: dapB (OIS50_00680).
  (2S,4S)-4-Hydroxy-2,3,4,5-tetrahydrodipicolinate => 2,3,4,5-Tetrahydrodipicolinate. 2,3,4,5-Tetrahydrodipicolinate + NADP+ + H2O <=> (2S,4S)-4-Hydroxy-2,3,4,5-tetrahydrodipicolinate + NADPH + H+ (R04199, EC 1.17.1.8). Catalysed by 4-hydroxy-tetrahydrodipicolinate reductase: dapB.
  LL-2,6-Diaminoheptanedioate <=> meso-2,6-Diaminoheptanedioate (R02735, EC 5.1.1.7). Catalysed by diaminopimelate epimerase: dapF (OIS50_17995).
  UDP-N-acetylmuramoyl-L-alanyl-gamma-D-glutamyl-meso-2,6-diaminopimelate => UDP-N-acetylmuramoyl-L-alanyl-D-glutamyl-6-carboxy-L-lysyl-D-alanyl-D-alanine. ATP + UDP-N-acetylmuramoyl-L-alanyl-gamma-D-glutamyl-meso-2,6-diaminopimelate + D-Alanyl-D-alanine <=> ADP + Orthophosphate + UDP-N-acetylmuramoyl-L-alanyl-D-glutamyl-6-carboxy-L-lysyl-D-alanyl-D-alanine (R04617, EC 6.3.2.10). Catalysed by Alr-MurF fusion protein: OIS50_16710; UDP-N-acetylmuramoyl-tripeptide--D-alanyl-D-alanine ligase: OIS50_12510.
